A KEGG organism pathway
Organism: Bacterioplanoides sp. SCSIO 12839 (Prokaryotes > Bacteria > other Gammaproteobacteria > Bacterioplanoides)
Derived from the reference map by orthology, which does not show that the pathway is active here.
Only part of this genome's gene assignments is listed here.

Genes:
rpoA (KFF03_00980): DNA-directed RNA polymerase subunit alpha [K03040; EC 2.7.7.6]
rpoB (KFF03_00820): DNA-directed RNA polymerase subunit beta [K03043; EC 2.7.7.6]
rpoC (KFF03_00825): DNA-directed RNA polymerase subunit beta' [K03046; EC 2.7.7.6]
rpoZ (KFF03_16375): DNA-directed RNA polymerase subunit omega [K03060; EC 2.7.7.6]

The pathway described above: RNA polymerase - Bacterioplanoides sp. SCSIO 12839
KEGG pathway bacz03020
Class: Genetic Information Processing > Transcription
